UMP biosynthesis via salvage pathway in Merismopedia glauca CCAP 1448/3

Class: Pyrimidine metabolism. Proteins placed by automatic annotation (unreviewed entries).

Sub-pathway: UMP from uracil
Step 1 of 1: uracil phosphoribosyltransferase (EC 2.4.2.9). Genes: C7B64_14605 (A0A2T1C1K2)
  UMP + diphosphate = 5-phospho-alpha-D-ribose 1-diphosphate + uracil [RHEA:13017]
